L-threonine biosynthesis in Croceibacter atlanticus HTCC2559

Class: Amino-acid biosynthesis. Proteins placed by automatic annotation (unreviewed entries).

Sub-pathway: L-threonine from L-aspartate
Step 1 of 5: aspartate kinase (EC 2.7.2.4). Genes: CA2559_02310 (A3U5N4)
  L-aspartate + ATP = 4-phospho-L-aspartate + ADP [RHEA:23776]
Step 1 of 5: aspartate kinase (EC 2.7.2.4); homoserine dehydrogenase (EC 1.1.1.3). Genes: CA2559_07425 (A3U8K7)
  L-aspartate + ATP = 4-phospho-L-aspartate + ADP [RHEA:23776]
  L-homoserine + NAD(+) = L-aspartate 4-semialdehyde + NADH + H(+) [RHEA:15757]
  L-homoserine + NADP(+) = L-aspartate 4-semialdehyde + NADPH + H(+) [RHEA:15761]
Step 2 of 5: aspartate-semialdehyde dehydrogenase (EC 1.2.1.11). Genes: asd (CA2559_02400, A3U5Q2)
  L-aspartate 4-semialdehyde + phosphate + NADP(+) = 4-phospho-L-aspartate + NADPH + H(+) [RHEA:24284]
Step 3 of 5: homoserine dehydrogenase (EC 1.1.1.3). Genes: CA2559_05990 (A3U7S0)
  L-homoserine + NAD(+) = L-aspartate 4-semialdehyde + NADH + H(+) [RHEA:15757]
  L-homoserine + NADP(+) = L-aspartate 4-semialdehyde + NADPH + H(+) [RHEA:15761]
Step 4 of 5: homoserine kinase (EC 2.7.1.39). Genes: thrB (CA2559_07415, A3U8K5)
  L-homoserine + ATP = O-phospho-L-homoserine + ADP + H(+) [RHEA:13985]
Step 5 of 5: threonine synthase (EC 4.2.3.1). Genes: CA2559_07410 (A3U8K4)
  O-phospho-L-homoserine + H2O = L-threonine + phosphate [RHEA:10840]
